AMP biosynthesis via salvage pathway in Rugamonas rivuli

Class: Purine metabolism. Proteins placed by automatic annotation (unreviewed entries).

Sub-pathway: AMP from ADP
Step 1 of 1: adenylate kinase (EC 2.7.4.3). Genes: adk (GEV01_10995, A0A843SCW6)
  AMP + ATP = 2 ADP [RHEA:12973]
